Threonine and Lysine Metabolism in Afifella pfennigii DSM 17143
Subsystem of EMBL GEMs Afifella pfennigii DSM 17143, a genome-scale metabolic model of Afifella pfennigii DSM 17143. It holds 13 reactions and 18 genes.
The model file names no subsystems; reactions are grouped by the subsystem or pathway that their identifiers have in BiGG, VMH, KEGG or MetaCyc, so a group may be only a fragment of its pathway.

- L-Aspartate + ATP <-> 4-Phospho-L-aspartate + ADP in the cytosol. Aspartate kinase (EC 2.7.2.4), encoded by WP_026381315.1.
- L-Aspartate 4-semialdehyde + NADP+ + Phosphate <-> 4-Phospho-L-aspartate + H+ + NADPH in the cytosol. Aspartate-semialdehyde dehydrogenase (EC 1.2.1.11), encoded by WP_026379958.1.
- L-Allo-threonine + NADP+ <-> L-2-Amino-3-oxobutanoate + H+ + NADPH in the cytosol. L-allo-threonine dehydrogenase (EC 1.1.1.381), encoded by WP_026380725.1.
- L-Homoserine + NADP+ <-> L-Aspartate 4-semialdehyde + H+ + NADPH in the cytosol. Homoserine dehydrogenase (NADPH) (EC 1.1.1.3), encoded by WP_026381060.1.
- L-Aspartate 4-semialdehyde + Pyruvate -> 2,3-Dihydrodipicolinate + H+ + 2 H2O in the cytosol. Dihydrodipicolinate synthase, encoded by WP_026379143.1 or WP_026379207.1 or WP_026381843.1.
- 2,3-Dihydrodipicolinate + H+ + NADPH -> NADP+ + 2,3,4,5-Tetrahydrodipicolinate in the cytosol. Dihydrodipicolinate reductase (NADPH) (EC 1.3.1.26), encoded by WP_026379344.1.
- H2O + Succinyl-CoA + 2,3,4,5-Tetrahydrodipicolinate -> CoA + N-Succinyl-2-L-amino-6-oxoheptanedioate in the cytosol. Tetrahydrodipicolinate succinylase (EC 2.3.1.117), encoded by WP_034493008.1.
- 2-Oxoglutarate + N-Succinyl-LL-2,6-diaminoheptanedioate <-> L-Glutamate + N-Succinyl-2-L-amino-6-oxoheptanedioate in the cytosol. Succinyldiaminopimelate transaminase (EC 2.6.1.17), encoded by WP_026379446.1 or WP_026379717.1 or WP_026379794.1.
- ATP + L-Homoserine -> ADP + H+ + O-Phospho-L-homoserine in the cytosol. Homoserine kinase (EC 2.7.1.39), encoded by WP_026381360.1.
- H2O + O-Phospho-L-homoserine -> Phosphate + L-Threonine in the cytosol. Threonine synthase (EC 4.2.3.1), encoded by WP_034492285.1.
- H2O + N-Succinyl-LL-2,6-diaminoheptanedioate -> LL-2,6-Diaminoheptanedioate + Succinate in the cytosol. Succinyl-diaminopimelate desuccinylase (EC 3.5.1.18), encoded by WP_026380665.1 or WP_034493009.1.
- LL-2,6-Diaminoheptanedioate <-> Meso-2,6-Diaminoheptanedioate in the cytosol. Diaminopimelate epimerase (EC 5.1.1.7), encoded by WP_026379938.1.
- Meso-2,6-Diaminoheptanedioate + H+ -> CO2 + L-Lysine in the cytosol. Diaminopimelate decarboxylase (EC 4.1.1.20), encoded by WP_026379965.1.